gastrointestinal lymphoma
Mus musculus, Rat Genome Database disease ontology annotations

Identifier: DOID:903
Parent terms: is a lymphoma; is a gastrointestinal system cancer
Child terms with annotated genes: small intestine lymphoma (2)
Evidence codes: ISO sequence orthology

Genes annotated directly (1):
- Kmt2d (lysine (K)-specific methyltransferase 2D): disease progression, ISO PMID:26722499

Further genes annotated to more specific terms (2):
Stat5b Setd2
